L-proline degradation into L-glutamate in Trichoderma parareesei

Class: Amino-acid degradation. Proteins placed by automatic annotation (unreviewed entries).

Sub-pathway: L-glutamate from L-proline
Step 2 of 2: L-glutamate gamma-semialdehyde dehydrogenase (EC 1.2.1.88). Genes: A9Z42_0059410 (A0A2H3A1T1)
  L-glutamate 5-semialdehyde + NAD(+) + H2O = L-glutamate + NADH + 2 H(+) [RHEA:30235]
